Lipid metabolism > glycerolipid biosynthesis > triacylglycerol > acyl-CoA:diacylglycerol acyltransferase activities > acyl-CoA:diacylglycerol acyltransferase (DGAT1)
Eragrostis curvula, MapMan bin assignment (PLAZA 5.0)

Identifier: 5.2.3.1.1
Parent bin: Lipid metabolism > glycerolipid biosynthesis > triacylglycerol > acyl-CoA:diacylglycerol acyltransferase activities

Genes assigned to this bin (2):
- EJB05_33098
- EJB05_41287
